Pathway: Protein export - Hemiscyllium ocellatum (epaulette shark)
KEGG pathway hoc03060
Organism: Hemiscyllium ocellatum (epaulette shark) (Eukaryotes > Animals > other Vertebrates > Cartilaginous fishes)
Projected from a reference pathway through KEGG orthologs, so not all of it need apply to this organism.
Class: Genetic Information Processing > Folding, sorting and degradation

The protein export is the active transport of proteins from the cytoplasm to the exterior of the cell, or to the periplasmic compartment in Gram-negative bacteria. The sec dependent pathway is the general protein export system that transports newly synthesized proteins into or across the cell membrane. The translocation channel is formed from a conserved trimeric membrane protein complex, called the Sec61/SecY complex. The twin-arginine translocation (Tat) pathway is another protein transport system that transports folded proteins in bacteria, archaea, and chloroplasts. Many Tat systems comprise three functionally different membrane proteins, TatA, TatB, and TatC, but TatA and TatE seem to have overlapping functions, with TatA having by far the more important role.

Genes:
get3 (132835952): ATPase GET3 [K01551; EC 7.3.2.7, 7.3.-.-]
srp14 (132817827): signal recognition particle subunit SRP14 [K03104]
srp19 (132823508): signal recognition particle subunit SRP19 [K03105]
srp54 (132818258): signal recognition particle subunit SRP54 [K03106; EC 3.6.5.4]
srp68 (132827692): signal recognition particle subunit SRP68 [K03107]
srp72 (132833337): signal recognition particle subunit SRP72 [K03108]
srp9 (132836222): signal recognition particle subunit SRP9 [K03109]
oxa1l (132807642): YidC/Oxa1 family membrane protein insertase [K03217]
sec61g (132815740): protein transport protein SEC61 subunit gamma and related proteins [K07342]
sec61b (132815724): protein transport protein SEC61 subunit beta [K09481]
hspa5 (132825851): endoplasmic reticulum chaperone BiP [K09490; EC 5.6.1.10]
sec63 (132836928): translocation protein SEC63 [K09540]
immp1l (132824479): mitochondrial inner membrane protease subunit 1 [K09647; EC 3.4.21.-]
immp2l (132824935): mitochondrial inner membrane protease subunit 2 isoform X1 [K09648; EC 3.4.21.-]
srprb (132821612): signal recognition particle receptor subunit beta [K12272]
sec62 (132821797): translocation protein SEC62 [K12275]
spcs1 (132822286): signal peptidase complex subunit 1 [K12946; EC 3.4.-.-]
spcs2 (132816581): signal peptidase complex subunit 2 [K12947; EC 3.4.-.-]
spcs3 (132822019): signal peptidase complex subunit 3 [K12948; EC 3.4.-.-]
132823084: signal peptidase complex subunit 3 [K12948; EC 3.4.-.-]
sec11a (132834736): signal peptidase complex catalytic subunit SEC11A [K13280; EC 3.4.21.89]
srpra (132829487): signal recognition particle receptor subunit alpha [K13431]
132828980: small glutamine-rich tetratricopeptide repeat-containing protein alpha [K16365]
get1 (132821168): tail-anchored protein insertion receptor [K22384]
get4 (132825164): Golgi to ER traffic protein 4 [K23387]
ubl4a (132809024): ubiquitin-like protein 4 [K23388]
132832824: large proline-rich protein BAG6 [K23390]
tmem208 (132823800): SRP-independent targeting protein 2 [K27164]
